# Protein modification > phosphorylation > TKL protein kinase superfamily > protein kinase (LRR-XIV)

Organism: Oryza sativa Japonica Group
Source: MapMan bin assignment (MapMan store resource 541)

Genes assigned to this bin (3):
- LOC4333955 (probable LRR receptor-like serine/threonine-protein kinase At2g16250)
- LOC4334271 (probable LRR receptor-like serine/threonine-protein kinase At2g16250)
- LOC9266449 (probable LRR receptor-like serine/threonine-protein kinase At2g16250)

Identifier: 18.4.1.14
Parent bin: Protein modification > phosphorylation > TKL protein kinase superfamily
